A KEGG organism pathway
Organism: Jeotgalibaca ciconiae (Prokaryotes > Bacteria > Bacilli > Jeotgalibaca)
Genes are placed on KEGG's reference pathway by orthology. The organism may not use every step.

Genes:
mvk (EJN90_01170): mevalonate kinase [K00869; EC 2.7.1.36]
EJN90_00380: NADP-dependent isocitrate dehydrogenase [K00031; EC 1.1.1.42]
EJN90_11715: superoxide dismutase [K04564; EC 1.15.1.1]

This pathway is Peroxisome - Jeotgalibaca ciconiae.
KEGG pathway jeh04146
Class: Cellular Processes > Transport and catabolism

Peroxisomes are essential organelles that play a key role in redox signalling and lipid homeostasis. They contribute to many crucial metabolic processes such as fatty acid oxidation, biosynthesis of ether lipids and free radical detoxification. The biogenesis of peroxisomes starts with the early peroxins PEX3, PEX16 and PEX19 and proceeds via several steps. The import of membrane proteins into peroxisomes needs PEX19 for recognition, targeting and insertion via docking at PEX3. Matrix proteins in the cytosol are recognized by peroxisomal targeting signals (PTS) and transported to the docking complex at the peroxisomal membrane. Peroxisomes' deficiencies lead to severe and often fatal inherited peroxisomal disorders (PD). PDs are usually classified in two groups. The first group is disorders of peroxisome biogenesis which include Zellweger syndrome, and the second group is single peroxisomal enzyme deficiencies.
